A KEGG organism pathway
Organism: Aliarcobacter faecis (Prokaryotes > Bacteria > Campylobacterota > Aliarcobacter)
Derived from the reference map by orthology, which does not show that the pathway is active here.

Reactions:
UDP-N-acetyl-alpha-D-glucosamine => UDP-N-acetyl-3-(1-carboxyvinyl)-D-glucosamine. Phosphoenolpyruvate + UDP-N-acetyl-alpha-D-glucosamine <=> UDP-N-acetyl-3-(1-carboxyvinyl)-D-glucosamine + Orthophosphate (R00660, EC 2.5.1.7). Catalysed by UDP-N-acetylglucosamine 1-carboxyvinyltransferase: murA (AFAEC_0433).
UDP-N-acetyl-3-(1-carboxyvinyl)-D-glucosamine => UDP-N-acetylmuramate. UDP-N-acetylmuramate + NAD+ <=> UDP-N-acetyl-3-(1-carboxyvinyl)-D-glucosamine + NADH + H+ (R03191, EC 1.3.1.98). Catalysed by UDP-N-acetylmuramate dehydrogenase: murB (AFAEC_0095).
UDP-N-acetylmuramate => UDP-N-acetylmuramoyl-L-alanine. ATP + UDP-N-acetylmuramate + L-Alanine <=> ADP + Orthophosphate + UDP-N-acetylmuramoyl-L-alanine (R03193, EC 6.3.2.8). Catalysed by UDP-N-acetylmuramate--alanine ligase: murC (AFAEC_2040).
UDP-N-acetylmuramoyl-L-alanine => UDP-N-acetylmuramoyl-L-alanyl-D-glutamate. ATP + UDP-N-acetylmuramoyl-L-alanine + D-Glutamate <=> ADP + Orthophosphate + UDP-N-acetylmuramoyl-L-alanyl-D-glutamate (R02783, EC 6.3.2.9). Catalysed by UDP-N-acetylmuramoylalanine--D-glutamate ligase: murD (AFAEC_0316).
UDP-N-acetylmuramoyl-L-alanyl-gamma-D-glutamyl-L-lysine + D-Alanyl-D-alanine => UDPMurNAc(oyl-L-Ala-D-gamma-Glu-L-Lys-D-Ala-D-Ala). ATP + UDP-N-acetylmuramoyl-L-alanyl-gamma-D-glutamyl-L-lysine + D-Alanyl-D-alanine <=> ADP + Orthophosphate + UDPMurNAc(oyl-L-Ala-D-gamma-Glu-L-Lys-D-Ala-D-Ala) (R04573, EC 6.3.2.10). Catalysed by UDP-N-acetylmuramoyl-tripeptide--D-alanyl-D-alanine ligase: murF (AFAEC_1511).
UDPMurNAc(oyl-L-Ala-D-gamma-Glu-L-Lys-D-Ala-D-Ala) + di-trans,poly-cis-Undecaprenyl phosphate => MurAc(oyl-L-Ala-D-gamma-Glu-L-Lys-D-Ala-D-Ala)-diphospho-undecaprenol. UDPMurNAc(oyl-L-Ala-D-gamma-Glu-L-Lys-D-Ala-D-Ala) + di-trans,poly-cis-Undecaprenyl phosphate <=> UMP + MurAc(oyl-L-Ala-D-gamma-Glu-L-Lys-D-Ala-D-Ala)-diphospho-undecaprenol (R05629, EC 2.7.8.13). Catalysed by phospho-N-acetylmuramoyl-pentapeptide-transferase: mraY (AFAEC_0315).
MurAc(oyl-L-Ala-D-gamma-Glu-L-Lys-D-Ala-D-Ala)-diphospho-undecaprenol => Undecaprenyl-diphospho-N-acetylmuramoyl-(N-acetylglucosamine)-L-alanyl-gamma-D-glutamyl-L-lysyl-D-alanyl-D-alanine. MurAc(oyl-L-Ala-D-gamma-Glu-L-Lys-D-Ala-D-Ala)-diphospho-undecaprenol + UDP-N-acetyl-alpha-D-glucosamine <=> Undecaprenyl-diphospho-N-acetylmuramoyl-(N-acetylglucosamine)-L-alanyl-gamma-D-glutamyl-L-lysyl-D-alanyl-D-alanine + UDP (R05662, EC 2.4.1.227). Catalysed by UDP-N-acetylglucosamine--N-acetylmuramyl-(pentapeptide) pyrophosphoryl-undecaprenol N-acetylglucosamine transferase: murG (AFAEC_0305).
UDP-N-acetylmuramoyl-L-alanyl-D-glutamate => UDP-N-acetylmuramoyl-L-alanyl-gamma-D-glutamyl-meso-2,6-diaminopimelate. ATP + UDP-N-acetylmuramoyl-L-alanyl-D-glutamate + meso-2,6-Diaminoheptanedioate <=> ADP + Orthophosphate + UDP-N-acetylmuramoyl-L-alanyl-gamma-D-glutamyl-meso-2,6-diaminopimelate (R02788, EC 6.3.2.13). Catalysed by UDP-N-acetylmuramoyl-L-alanyl-D-glutamate--2,6-diaminopimelate ligase: murE (AFAEC_0674).
UDP-N-acetylmuramoyl-L-alanyl-gamma-D-glutamyl-meso-2,6-diaminopimelate + D-Alanyl-D-alanine => UDP-N-acetylmuramoyl-L-alanyl-D-glutamyl-6-carboxy-L-lysyl-D-alanyl-D-alanine. ATP + UDP-N-acetylmuramoyl-L-alanyl-gamma-D-glutamyl-meso-2,6-diaminopimelate + D-Alanyl-D-alanine <=> ADP + Orthophosphate + UDP-N-acetylmuramoyl-L-alanyl-D-glutamyl-6-carboxy-L-lysyl-D-alanyl-D-alanine (R04617, EC 6.3.2.10). Catalysed by UDP-N-acetylmuramoyl-tripeptide--D-alanyl-D-alanine ligase: murF.
UDP-N-acetylmuramoyl-L-alanyl-D-glutamyl-6-carboxy-L-lysyl-D-alanyl-D-alanine + di-trans,poly-cis-Undecaprenyl phosphate => Undecaprenyl-diphospho-N-acetylmuramoyl-L-alanyl-D-glutamyl-meso-2,6-diaminopimeloyl-D-alanyl-D-alanine. UDP-N-acetylmuramoyl-L-alanyl-D-glutamyl-6-carboxy-L-lysyl-D-alanyl-D-alanine + di-trans,poly-cis-Undecaprenyl phosphate <=> UMP + Undecaprenyl-diphospho-N-acetylmuramoyl-L-alanyl-D-glutamyl-meso-2,6-diaminopimeloyl-D-alanyl-D-alanine (R05630, EC 2.7.8.13). Catalysed by phospho-N-acetylmuramoyl-pentapeptide-transferase: mraY.
Undecaprenyl-diphospho-N-acetylmuramoyl-L-alanyl-D-glutamyl-meso-2,6-diaminopimeloyl-D-alanyl-D-alanine => Undecaprenyl-diphospho-N-acetylmuramoyl-(N-acetylglucosamine)-L-alanyl-D-glutamyl-meso-2,6-diaminopimeloyl-D-alanyl-D-alanine. Undecaprenyl-diphospho-N-acetylmuramoyl-L-alanyl-D-glutamyl-meso-2,6-diaminopimeloyl-D-alanyl-D-alanine + UDP-N-acetyl-alpha-D-glucosamine <=> Undecaprenyl-diphospho-N-acetylmuramoyl-(N-acetylglucosamine)-L-alanyl-D-glutamyl-meso-2,6-diaminopimeloyl-D-alanyl-D-alanine + UDP (R05032, EC 2.4.1.227). Catalysed by UDP-N-acetylglucosamine--N-acetylmuramyl-(pentapeptide) pyrophosphoryl-undecaprenol N-acetylglucosamine transferase: murG.
UDP-N-acetyl-3-(1-carboxyvinyl)-D-glucosamine => UDP-N-acetylmuramate. UDP-N-acetylmuramate + NADP+ <=> UDP-N-acetyl-3-(1-carboxyvinyl)-D-glucosamine + NADPH + H+ (R03192, EC 1.3.1.98). Catalysed by UDP-N-acetylmuramate dehydrogenase: murB.
D-Alanine <=> D-Alanyl-D-alanine. ATP + 2 D-Alanine <=> ADP + Orthophosphate + D-Alanyl-D-alanine (R01150, EC 6.3.2.4). Catalysed by D-alanine-D-alanine ligase: ddlA (AFAEC_1513).
trans,trans-Farnesyl diphosphate => di-trans,poly-cis-Undecaprenyl diphosphate. trans,trans-Farnesyl diphosphate + 8 Isopentenyl diphosphate <=> di-trans,poly-cis-Undecaprenyl diphosphate + 8 Diphosphate (R06447, EC 2.5.1.31). Catalysed by undecaprenyl diphosphate synthase: ispU (AFAEC_0157).
di-trans,poly-cis-Undecaprenyl diphosphate => di-trans,poly-cis-Undecaprenyl phosphate. di-trans,poly-cis-Undecaprenyl diphosphate + H2O <=> di-trans,poly-cis-Undecaprenyl phosphate + Orthophosphate (R05627, EC 3.6.1.27). Catalysed by undecaprenyl-diphosphatase: bacA (AFAEC_0306).

Other genes on the map:
pbpA (AFAEC_0312): penicillin-binding protein 1A [K05366; EC 2.4.99.28, 3.4.16.4]
ftsW (AFAEC_0304): cell division protein, FtsW/RodA/SpoVE family [K03588; EC 2.4.99.28]
rodA (AFAEC_0943): rod shape-determining protein [K05837; EC 2.4.99.28]
mrdA (AFAEC_1334): penicillin-binding protein 2 [K05515; EC 3.4.16.4]
ftsI (AFAEC_0303): cell division protein FtsI / penicillin-binding protein [K03587; EC 3.4.16.4]
AFAEC_2130: D-alanyl-D-alanine carboxypeptidase, peptidase S11 family [K07258; EC 3.4.16.4]

Name of this pathway: Peptidoglycan biosynthesis - Aliarcobacter faecis
KEGG pathway afc00550
Class: Metabolism > Glycan biosynthesis and metabolism
